Inositol phosphate metabolism in Acinetobacter nosocomialis WC 487
Subsystem of AGORA2 Acinetobacter nosocomialis WC 487, a genome-scale metabolic model of Acinetobacter nosocomialis WC 487, version 2.01. It holds 3 reactions and 1 gene.

- H2O + 1D-myo-inositol 1-phosphate(2-) -> myo-inositol + phosphate in the cytosol. Myo-Inositol 1-Phosphatase (EC 3.1.3.25), encoded by Acinetobacter_nosocomialis_WC_487__.RAST.CDS.2729.
- H2O + 1D-myo-inositol 3-phosphate(2-) -> myo-inositol + phosphate in the cytosol. Myo-Inositol 3-Phosphatase (EC 3.1.3.25), encoded by Acinetobacter_nosocomialis_WC_487__.RAST.CDS.2729.
- H2O + 1D-myo-inositol 4-phosphate(2-) -> myo-inositol + phosphate in the cytosol. Myo-Inositol 4-Phosphatase (EC 3.1.3.25), encoded by Acinetobacter_nosocomialis_WC_487__.RAST.CDS.2729.